L-serine biosynthesis in Pseudobacillus wudalianchiensis

Class: Amino-acid biosynthesis. Proteins placed by automatic annotation (unreviewed entries).

Sub-pathway: L-serine from 3-phospho-D-glycerate
Step 1 of 3: phosphoglycerate dehydrogenase (EC 1.1.1.95); 2-oxoglutarate reductase (EC 1.1.1.399). Genes: A8F95_05940 (A0A1B9AYS9)
  (2R)-3-phosphoglycerate + NAD(+) = 3-phosphooxypyruvate + NADH + H(+) [RHEA:12641]
  (R)-2-hydroxyglutarate + NAD(+) = 2-oxoglutarate + NADH + H(+) [RHEA:49612]
Step 2 of 3: phosphoserine transaminase (EC 2.6.1.52). Genes: serC (A8F95_05935, A0A1B9AYJ6)
  O-phospho-L-serine + 2-oxoglutarate = 3-phosphooxypyruvate + L-glutamate [RHEA:14329]
  4-(phosphooxy)-L-threonine + 2-oxoglutarate = (R)-3-hydroxy-2-oxo-4-phosphooxybutanoate + L-glutamate [RHEA:16573]
